# D-Amino acid metabolism - Fusobacterium vincentii 3_1_36A2
KEGG pathway fnc00470
Organism: Fusobacterium vincentii 3_1_36A2 (Prokaryotes > Bacteria > Fusobacteriota > Fusobacterium)
Genes are placed on KEGG's reference pathway by orthology. The organism may not use every step.
Class: Metabolism > Metabolism of other amino acids

[Reactions]
  L-Histidine <=> D-Histidine (R12313, EC 5.1.1.24). Catalysed by histidine racemase: HMPREF0946_01324.
  L-Alanine <=> D-Alanine (R00401, EC 5.1.1.1). Catalysed by alanine racemase: HMPREF0946_00045, HMPREF0946_01979.
  D-Alanine => D-Alanyl-D-alanine. ATP + 2 D-Alanine <=> ADP + Orthophosphate + D-Alanyl-D-alanine (R01150, EC 6.3.2.4). Catalysed by D-alanine-D-alanine ligase: HMPREF0946_01137.
  D-Glutamine => D-Glutamate. D-Glutamine + H2O <=> D-Glutamate + Ammonia (R01579, EC 3.5.1.2). Catalysed by glutaminase: HMPREF0946_01413.
  D-Glutamate => UDP-N-acetylmuramoyl-L-alanyl-D-glutamate. ATP + UDP-N-acetylmuramoyl-L-alanine + D-Glutamate <=> ADP + Orthophosphate + UDP-N-acetylmuramoyl-L-alanyl-D-glutamate (R02783, EC 6.3.2.9). Catalysed by UDP-N-acetylmuramoylalanine--D-glutamate ligase: HMPREF0946_01141.
  N-Acetyl-D-glutamate <=> N-Acetyl-L-glutamate (R13097, EC 5.1.1.25). Catalysed by L-Ala-D/L-Glu epimerase / N-acetyl-D-glutamate racemase: HMPREF0946_01738.
  L-Glutamate <=> D-Glutamate (R00260, EC 5.1.1.3). Catalysed by glutamate racemase: HMPREF0946_01955, HMPREF0946_00607.
  D-Lysine <=> (2R,5S)-2,5-Diaminohexanoate (R02852, EC 5.4.3.3). Catalysed by beta-lysine 5,6-aminomutase alpha subunit: HMPREF0946_01611; beta-lysine 5,6-aminomutase beta subunit: HMPREF0946_01610.
